L-tryptophan biosynthesis in Candidatus Afipia apatlaquensis

Class: Amino-acid biosynthesis. Proteins placed by automatic annotation (unreviewed entries).

Sub-pathway: L-tryptophan from chorismate
Step 1 of 5: anthranilate synthase (EC 4.1.3.27). Genes: G4V63_27345 (A0A7C9VJF1)
  chorismate + L-glutamine = anthranilate + pyruvate + L-glutamate + H(+) [RHEA:21732]
Step 2 of 5: anthranilate phosphoribosyltransferase (EC 2.4.2.18). Genes: trpD (G4V63_17290, A0A7C9RGM3)
  N-(5-phospho-beta-D-ribosyl)anthranilate + diphosphate = 5-phospho-alpha-D-ribose 1-diphosphate + anthranilate [RHEA:11768]
Step 3 of 5: phosphoribosylanthranilate isomerase (EC 5.3.1.24). Genes: trpF (G4V63_09065, A0A7C9RFA6)
  N-(5-phospho-beta-D-ribosyl)anthranilate = 1-(2-carboxyphenylamino)-1-deoxy-D-ribulose 5-phosphate [RHEA:21540]
Step 4 of 5: indole-3-glycerol-phosphate synthase (EC 4.1.1.48). Genes: trpC (G4V63_17295, A0A7C9RH94)
  1-(2-carboxyphenylamino)-1-deoxy-D-ribulose 5-phosphate + H(+) = (1S,2R)-1-C-(indol-3-yl)glycerol 3-phosphate + CO2 + H2O [RHEA:23476]
Step 5 of 5: tryptophan synthase (EC 4.2.1.20). Genes: G4V63_09075 (A0A7C9RF66), trpB (G4V63_09070, A0A7C9RF88)
  (1S,2R)-1-C-(indol-3-yl)glycerol 3-phosphate + L-serine = D-glyceraldehyde 3-phosphate + L-tryptophan + H2O [RHEA:10532]
